Pectin degradation in Collybiopsis luxurians FD-317 M1

Class: Glycan metabolism. Proteins placed by automatic annotation (unreviewed entries).

Sub-pathway: 2-dehydro-3-deoxy-D-gluconate from pectin
Step 1 of 5: pectinesterase (EC 3.1.1.11). Genes: GYMLUDRAFT_223813 (A0A0D0BFF9), GYMLUDRAFT_40941 (A0A0D0BIE5), GYMLUDRAFT_259096 (A0A0D0CWA3), GYMLUDRAFT_83432 (A0A0D0D427)
  [(1->4)-alpha-D-galacturonosyl methyl ester](n) + n H2O = [(1->4)-alpha-D-galacturonosyl](n) + n methanol + n H(+) [RHEA:22380]

Not placed at a step:
Other members. Genes: GYMLUDRAFT_51308 (A0A0D0AJB4), GYMLUDRAFT_162680 (A0A0D0D2U9)
